Vancomycin resistance - Candidatus Nitricoxidivorans perseverans
KEGG pathway npv01502
Organism: Candidatus Nitricoxidivorans perseverans (Prokaryotes > Bacteria > Betaproteobacteria > Nitricoxidivorans)
Derived from the reference map by orthology, which does not show that the pathway is active here.
Class: Human Diseases > Drug resistance: antimicrobial

[Genes]
OHM77_12025: D-alanine--D-alanine ligase [K01921; EC 6.3.2.4]
alr (OHM77_01800): alanine racemase [K01775; EC 5.1.1.1]
mraY (OHM77_11995): phospho-N-acetylmuramoyl-pentapeptide-transferase [K01000; EC 2.7.8.13]
murG (OHM77_12010): undecaprenyldiphospho-muramoylpentapeptide beta-N-acetylglucosaminyltransferase [K02563; EC 2.4.1.227]
